# RNA processing > mRNA silencing > miRNA pathway > DCL1-HYL1 miRNA biogenesis complex > component HYL1

Organism: Medicago truncatula
Source: MapMan bin assignment (PLAZA 5.0)

Genes assigned to this bin (1):
- Medtr3g100120

Identifier: 16.9.2.1.2
Parent bin: RNA processing > mRNA silencing > miRNA pathway > DCL1-HYL1 miRNA biogenesis complex
